Transport, Outer Membrane Porin in Providencia heimbachae P12672 (part 2 of 2)
Subsystem of EMBL GEMs Providencia heimbachae P12672, a genome-scale metabolic model of Providencia heimbachae P12672. It holds 229 reactions and 9 genes.
The model file names no subsystems; reactions are grouped by the subsystem or pathway that their identifiers have in BiGG, VMH, KEGG or MetaCyc, so a group may be only a fragment of its pathway.

114. Glycerol-3-phosphate transport via diffusion (extracellular to periplasm)
   Glycerol 3-phosphate [extracellular space] <-> Glycerol 3-phosphate [periplasm]
   Genes: WP_068442243.1

115. Glycolate transport via diffusion (extracellular to periplasm)
   Glycolate [extracellular space] <-> Glycolate [periplasm]
   Genes: WP_068442243.1

116. Glycerol transport via diffusion (extracellular to periplasm)
   Glycerol [extracellular space] <-> Glycerol [periplasm]
   Genes: WP_068442243.1 or WP_068443956.1

117. Glycine transport via diffusion (extracellular to periplasm)
   Glycine [extracellular space] <-> Glycine [periplasm]
   Genes: WP_068442243.1

118. GMP transport via diffusion (extracellular to periplasm)
   GMP [extracellular space] <-> GMP [periplasm]
   Genes: WP_068442243.1

119. Guanosine transport via diffusion (extracellular to periplasm)
   Guanosine [extracellular space] <-> Guanosine [periplasm]
   Genes: WP_068442243.1

120. Glutathione transport via diffusion (extracellular to periplasm)
   Reduced glutathione [extracellular space] <-> Reduced glutathione [periplasm]
   Genes: WP_068442243.1

121. GTP transport via diffusion (extracellular to periplasm)
   GTP [extracellular space] <-> GTP [periplasm]
   Genes: WP_068442243.1

122. Hydrogen peroxide transport via diffusion (external)
   Hydrogen peroxide [extracellular space] <-> Hydrogen peroxide [periplasm]
   Genes: WP_068442243.1

123. H2O transport via diffusion (extracellular to periplasm)
   H2O [extracellular space] <-> H2O [periplasm]
   Genes: WP_068442243.1 or WP_068442303.1 or WP_068443956.1 (can also be spontaneous)

124. H2s transport via diffusion (extracellular to periplasm)
   Hydrogen sulfide [extracellular space] <-> Hydrogen sulfide [periplasm]
   Genes: WP_068442243.1

125. Hydrogen transport via diffusion (extracellular to periplasm)
   H2 [extracellular space] <-> H2 [periplasm]
   Genes: WP_068442243.1 or WP_068443956.1

126. 3-hydroxycinnamic acid transport via diffusion (extracellular to periplasm)
   3-hydroxycinnamic acid [extracellular space] <-> 3-hydroxycinnamic acid [periplasm]
   Genes: WP_068442243.1

127. Mercury (Hg+2) transport via diffusion (extracellular to periplasm)
   Hg2+ [extracellular space] <-> Hg2+ [periplasm]
   Genes: WP_068442243.1

128. L-histidine transport via diffusion (extracellular to periplasm)
   L-Histidine [extracellular space] <-> L-Histidine [periplasm]
   Genes: WP_068442243.1

129. L-homoserine transport via diffusion (extracellular to periplasm)
   L-Homoserine [extracellular space] <-> L-Homoserine [periplasm]
   Genes: WP_068442243.1

130. 3-(3-hydroxyphenyl)propionate transport via diffusion (extracellular to periplasm)
   3-(3-hydroxy-phenyl)propionate [extracellular space] <-> 3-(3-hydroxy-phenyl)propionate [periplasm]
   Genes: WP_068442243.1

131. Proton transport via diffusion (extracellular to periplasm)
   H+ [extracellular space] <-> H+ [periplasm]
   Genes: WP_068442243.1 or WP_068443956.1

132. Hexanoate transport via diffusion (extracellular to periplasm)
   Hexanoate (n-C6:0) [extracellular space] <-> Hexanoate (n-C6:0) [periplasm]
   Genes: WP_068442243.1

133. Hypoxanthine transport via diffusion (extracellular to periplasm)
   Hypoxanthine [extracellular space] <-> Hypoxanthine [periplasm]
   Genes: WP_068442243.1 or WP_068443956.1

134. L-idonate transport via diffusion (extracellular to periplasm)
   L-Idonate [extracellular space] <-> L-Idonate [periplasm]
   Genes: WP_068442243.1

135. L-isoleucine transport via diffusion (extracellular to periplasm)
   L-Isoleucine [extracellular space] <-> L-Isoleucine [periplasm]
   Genes: WP_068442243.1 or WP_068443956.1

136. IMP transport via diffusion (extracellular to periplasm)
   IMP [extracellular space] <-> IMP [periplasm]
   Genes: WP_068442243.1

137. Indole transport via diffusion (extracellular to periplasm)
   Indole [extracellular space] <-> Indole [periplasm]
   Genes: WP_068442243.1

138. Inositol transport via diffusion (extracellular to periplasm)
   Myo-Inositol [extracellular space] <-> Myo-Inositol [periplasm]
   Genes: WP_068442243.1

139. Potassium transport via diffusion (extracellular to periplasm)
   Potassium [extracellular space] <-> Potassium [periplasm]
   Genes: WP_068442243.1 or WP_068443956.1

140. L-alanyl-D-glutamate transport via diffusion (extracellular to periplasm)
   L-alanine-D-glutamate [extracellular space] <-> L-alanine-D-glutamate [periplasm]
   Genes: WP_068442243.1

141. L-alanyl-L-glutamate transport via diffusion (extracellular to periplasm)
   L-alanine-L-glutamate [extracellular space] <-> L-alanine-L-glutamate [periplasm]
   Genes: WP_068442243.1

142. Lactose transport via diffusion (extracellular to periplasm)
   Lactose [extracellular space] <-> Lactose [periplasm]
   Genes: WP_068442243.1

143. L-leucine transport via diffusion (extracellular to periplasm)
   L-Leucine [extracellular space] <-> L-Leucine [periplasm]
   Genes: WP_068442243.1 or WP_068443956.1

144. Lipoate transport via diffusion (extracellular to periplasm)
   Lipoate [extracellular space] <-> Lipoate [periplasm]
   Genes: WP_068442243.1

145. L-lysine transport via diffusion (extracellular to periplasm)
   L-Lysine [extracellular space] <-> L-Lysine [periplasm]
   Genes: WP_068442164.1 or WP_068442243.1 or WP_068443956.1

146. L-Lyxose transport via diffusion (extracellular to periplasm)
   L-Lyxose [extracellular space] <-> L-Lyxose [periplasm]
   Genes: WP_068442243.1

147. D-Malate transport via diffusion (extracellular to periplasm)
   D-Malate [extracellular space] <-> D-Malate [periplasm]
   Genes: WP_068442243.1

148. Malate transport via diffusion (extracellular to periplasm)
   L-Malate [extracellular space] <-> L-Malate [periplasm]
   Genes: WP_068442243.1

149. 2-O-alpha-mannosyl-D-glycerate transport via diffusion (extracellular to periplasm)
   2(alpha-D-Mannosyl)-D-glycerate [extracellular space] <-> 2(alpha-D-Mannosyl)-D-glycerate [periplasm]
   Genes: WP_068442243.1

150. D-mannose transport via diffusion (extracellular to periplasm)
   D-Mannose [extracellular space] <-> D-Mannose [periplasm]
   Genes: WP_068442243.1

151. Melibiose transport via diffusion (extracellular to periplasm)
   Melibiose [extracellular space] <-> Melibiose [periplasm]
   Genes: WP_068442243.1

152. Methanol transport via diffusion (extracellular to periplasm)
   Methanol [extracellular space] <-> Methanol [periplasm]
   Genes: WP_068442243.1 or WP_068443956.1

153. L-methionine transport via diffusion (extracellular to periplasm)
   L-Methionine [extracellular space] <-> L-Methionine [periplasm]
   Genes: WP_068442243.1

154. Magnesium (Mg+2) transport via diffusion (extracellular to periplasm)
   Magnesium [extracellular space] <-> Magnesium [periplasm]
   Genes: WP_068442243.1 or WP_068443956.1

155. Minocycline transport via diffusion (extracellular to periplasm)
   Minocycline [extracellular space] <-> Minocycline [periplasm]
   Genes: WP_068442243.1

156. Molybdate transport via diffusion (extracellular to periplasm)
   Molybdate [extracellular space] <-> Molybdate [periplasm]
   Genes: WP_068442243.1 or WP_068443956.1

157. Nitrious oxide transport via diffusion (extracellular to periplasm)
   Nitrous oxide [extracellular space] <-> Nitrous oxide [periplasm]
   Genes: WP_068442243.1

158. Nicotinic acid transport via diffusion (extracellular to periplasm)
   Nicotinate [extracellular space] <-> Nicotinate [periplasm]
   Genes: WP_068442243.1

159. Sodium transport via diffusion (extracellular to periplasm)
   Sodium [extracellular space] <-> Sodium [periplasm]
   Genes: WP_068442243.1 or WP_068443956.1

160. Ammonia transport via diffusion (extracellular to periplasm)
   Ammonium [extracellular space] <-> Ammonium [periplasm]
   Genes: WP_068442243.1 or WP_068443956.1 (can also be spontaneous)

161. Nickel transport via diffusion (extracellular to periplasm)
   Nickel [extracellular space] <-> Nickel [periplasm]
   Genes: WP_068442243.1 or WP_068443956.1

162. NMN transport via diffusion (extracellular to periplasm)
   NMN [extracellular space] <-> NMN [periplasm]
   Genes: WP_068442243.1

163. Nitrite transport via diffusion (extracellular to periplasm)
   Nitrite [extracellular space] <-> Nitrite [periplasm]
   Genes: WP_068442243.1 or WP_068443956.1

164. Nitrate transport via diffusion (extracellular to periplasm)
   Nitrate [extracellular space] <-> Nitrate [periplasm]
   Genes: WP_068442243.1 or WP_068443956.1

165. Nitric oxide transport via diffusion (extracellular to periplasm)
   Nitric oxide [extracellular space] <-> Nitric oxide [periplasm]
   Genes: WP_068442243.1

166. Oxygen transport via diffusion (extracellular to periplasm)
   O2 [extracellular space] <-> O2 [periplasm]
   Genes: WP_068442243.1

167. Oxaloacetate transport via diffusion extracellular to periplasm, EC 5.3.2.2
   Oxaloacetate [extracellular space] <-> Oxaloacetate [periplasm]
   Genes: WP_068439235.1 or WP_068442243.1

168. Octanoate transport via diffusion (extracellular to periplasm)
   Octanoate (n-C8:0) [extracellular space] <-> Octanoate (n-C8:0) [periplasm]
   Genes: WP_068442243.1

169. Ornithine transport via diffusion (extracellular to periplasm)
   Ornithine [extracellular space] <-> Ornithine [periplasm]
   Genes: WP_068442243.1

170. Orotate transport via diffusion (extracellular to periplasm)
   Orotate [extracellular space] <-> Orotate [periplasm]
   Genes: WP_068442243.1

171. Phenethylacetaldehyde transport via diffusion (extracellular to periplasm)
   Phenylacetaldehyde [extracellular space] <-> Phenylacetaldehyde [periplasm]
   Genes: WP_068442243.1

172. Phenethylamine transport via diffusion (extracellular to periplasm)
   Phenethylamine [extracellular space] <-> Phenethylamine [periplasm]
   Genes: WP_068442243.1

173. L-phenylalanine transport via diffusion (extracellular to periplasm)
   L-Phenylalanine [extracellular space] <-> L-Phenylalanine [periplasm]
   Genes: WP_068442243.1

174. Phosphate transport via diffusion (extracellular to periplasm)
   Phosphate [extracellular space] <-> Phosphate [periplasm]
   Genes: WP_068442243.1 or WP_068443956.1

175. Pantothenate transport via diffusion (extracellular to periplasm)
   (R)-Pantothenate [extracellular space] <-> (R)-Pantothenate [periplasm]
   Genes: WP_068442243.1

176. Propionate transport via diffusion
   Propionate (n-C3:0) [extracellular space] <-> Propionate (n-C3:0) [periplasm]
   Genes: WP_068442243.1 or WP_068443956.1

177. 3-phenylpropionate transport via diffusion (extracellular to periplasm)
   Phenylpropanoate [extracellular space] <-> Phenylpropanoate [periplasm]
   Genes: WP_068442243.1

178. Phosphonate transport via diffusion (extracellular to periplasm)
   Phosphonate [extracellular space] <-> Phosphonate [periplasm]
   Genes: WP_068442243.1

179. L-Prolinylglycine transport via diffusion (extracellular to periplasm)
   L-Prolinylglycine [extracellular space] <-> L-Prolinylglycine [periplasm]
   Genes: WP_068442243.1

180. L-proline transport via diffusion (extracellular to periplasm)
   L-Proline [extracellular space] <-> L-Proline [periplasm]
   Genes: WP_068442243.1

181. Phospho-L-serine transport via diffusion (extracellular to periplasm)
   O-Phospho-L-serine [extracellular space] <-> O-Phospho-L-serine [periplasm]
   Genes: WP_068442243.1

182. Putrescine transport via diffusion (extracellular to periplasm)
   Putrescine [extracellular space] <-> Putrescine [periplasm]
   Genes: WP_068442243.1

183. Pyridoxamine transport via diffusion (extracellular)
   Pyridoxamine [extracellular space] <-> Pyridoxamine [periplasm]
   Genes: WP_068442243.1

184. Pyruvate transport via diffusion (extracellular to periplasm)
   Pyruvate [extracellular space] <-> Pyruvate [periplasm]
   Genes: WP_068442243.1 or WP_068443956.1

185. Quinate transport via diffusion (extracellular to periplasm)
   Quinate [extracellular space] <-> Quinate [periplasm]
   Genes: WP_068442243.1

186. Ribose 5-phosphate transport via diffusion (extracellular to periplasm)
   Alpha-D-Ribose 5-phosphate [extracellular space] <-> Alpha-D-Ribose 5-phosphate [periplasm]
   Genes: WP_068442243.1

187. Raffinose transport transport via diffusion extracellular to periplasm
   Raffinose [extracellular space] <-> Raffinose [periplasm]
   Genes: WP_068439235.1 or WP_068442243.1 or WP_068444030.1

188. Ribose transport via diffusion (extracellular to periplasm)
   D-Ribose [extracellular space] <-> D-Ribose [periplasm]
   Genes: WP_068442243.1

189. L-rhamnose transport via diffusion (extracellular to periplasm)
   L-Rhamnose [extracellular space] <-> L-Rhamnose [periplasm]
   Genes: WP_068442243.1

190. L-serine transport via diffusion (extracellular to periplasm)
   L-Serine [extracellular space] <-> L-Serine [periplasm]
   Genes: WP_068442243.1

191. Shikimate transport via diffusion (extracellular to periplasm)
   Shikimate [extracellular space] <-> Shikimate [periplasm]
   Genes: WP_068442243.1

192. Sulfite transport via diffusion (extracellular to periplasm)
   Sulfite [extracellular space] <-> Sulfite [periplasm]
   Genes: WP_068442243.1 or WP_068443956.1

193. Sulfate transport via diffusion (extracellular to periplasm)
   Sulfate [extracellular space] <-> Sulfate [periplasm]
   Genes: WP_068442243.1 or WP_068443956.1

194. Spermidine transport via diffusion (extracellular to periplasm)
   Spermidine [extracellular space] <-> Spermidine [periplasm]
   Genes: WP_068442243.1

195. Succinate transport via diffusion (extracellular to periplasm)
   Succinate [extracellular space] <-> Succinate [periplasm]
   Genes: WP_068442243.1

196. Sucrose transport transport via diffusion (extracellular to periplasm)
   Sucrose [extracellular space] <-> Sucrose [periplasm]
   Genes: WP_068442243.1

197. Sucrose transport via permease
   Sucrose [periplasm] -> Sucrose [cytosol]
   Genes: WP_068444690.1 or WP_068444693.1

198. D-tartrate transport via diffusion (extracellular to periplasm)
   D-tartrate [extracellular space] <-> D-tartrate [periplasm]
   Genes: WP_068442243.1

199. Taurine transport via diffusion (extracellular to periplasm)
   Taurine [extracellular space] <-> Taurine [periplasm]
   Genes: WP_068442243.1 or WP_068443956.1

200. Thiocyanate transport via diffusion (extracellular to periplasm)
   Thiocyanate [extracellular space] <-> Thiocyanate [periplasm]
   Genes: WP_068442243.1

201. Tetrathionate transport via diffusion extracellular to periplasm
   Tetrathionate [extracellular space] <-> Tetrathionate [periplasm]
   Genes: WP_068439235.1 or WP_068442243.1

202. Thymidine transport via diffusion (extracellular to periplasm)
   Thymidine [extracellular space] <-> Thymidine [periplasm]
   Genes: WP_068442243.1

203. Thiamine transport via diffusion (extracellular to periplasm)
   Thiamin [extracellular space] <-> Thiamin [periplasm]
   Genes: WP_068442243.1

204. Phospho-L-threonine transport via diffusion (extracellular to periplasm)
   L-Threonine O-3-phosphate [extracellular space] <-> L-Threonine O-3-phosphate [periplasm]
   Genes: WP_068442243.1

205. L-threonine transport via diffusion (extracellular to periplasm)
   L-Threonine [extracellular space] <-> L-Threonine [periplasm]
   Genes: WP_068442243.1

206. Thymine transport via diffusion (extracellular to periplasm)
   Thymine [extracellular space] <-> Thymine [periplasm]
   Genes: WP_068442243.1

207. Trimethylamine N-oxide transport via diffusion (extracellular to periplasm)
   Trimethylamine N-oxide [extracellular space] <-> Trimethylamine N-oxide [periplasm]
   Genes: WP_068442243.1

208. Trimethylamine transport via diffusion (extracellular to periplasm)
   Trimethylamine [extracellular space] <-> Trimethylamine [periplasm]
   Genes: WP_068442243.1

209. Trehalose transport via diffusion (extracellular to periplasm)
   Trehalose [extracellular space] <-> Trehalose [periplasm]
   Genes: WP_068442243.1

210. L-tryptophan transport via diffusion (extracellular to periplasm)
   L-Tryptophan [extracellular space] <-> L-Tryptophan [periplasm]
   Genes: WP_068442243.1

211. Thiosulfate transport via diffusion (extracellular to periplasm)
   Thiosulfate [extracellular space] <-> Thiosulfate [periplasm]
   Genes: WP_068442243.1 or WP_068443956.1

212. Tetracycline transport via diffusion (extracellular to periplasm)
   Tetracycline [extracellular space] <-> Tetracycline [periplasm]
   Genes: WP_068442243.1

213. Tyramine transport via diffusion (extracellular to periplasm)
   Tyramine [extracellular space] <-> Tyramine [periplasm]
   Genes: WP_068442243.1

214. Phopho-L-tyrosine transport via diffusion (extracellular to periplasm)
   Phosphotyrosine [extracellular space] <-> Phosphotyrosine [periplasm]
   Genes: WP_068442243.1

215. L-tyrosine transport via diffusion (extracellular to periplasm)
   L-Tyrosine [extracellular space] <-> L-Tyrosine [periplasm]
   Genes: WP_068442243.1

216. UDP-N-acetyl-D-glucosamine transport via diffusion (extracellular to periplasm)
   UDP-N-acetyl-D-glucosamine [extracellular space] <-> UDP-N-acetyl-D-glucosamine [periplasm]
   Genes: WP_068442243.1

217. UDP-N-acetyl-D-galactosamine transport via diffusion (extracellular to periplasm)
   UDP-N-acetyl-D-galactosamine [extracellular space] <-> UDP-N-acetyl-D-galactosamine [periplasm]
   Genes: WP_068442243.1

218. UDPgalactose transport via diffusion (extracellular to periplasm)
   UDPgalactose [extracellular space] <-> UDPgalactose [periplasm]
   Genes: WP_068442243.1

219. UDP-D-glucuronate transport via diffusion (extracellular to periplasm)
   UDP-D-glucuronate [extracellular space] <-> UDP-D-glucuronate [periplasm]
   Genes: WP_068442243.1

220. UDPglucose transport via diffusion (extracellular to periplasm)
   UDPglucose [extracellular space] <-> UDPglucose [periplasm]
   Genes: WP_068442243.1

221. UMP transport via diffusion (extracellular to periplasm)
   UMP [extracellular space] <-> UMP [periplasm]
   Genes: WP_068442243.1

222. Uracil transport via diffusion (extracellular to periplasm)
   Uracil [extracellular space] <-> Uracil [periplasm]
   Genes: WP_068442243.1

223. Urea transport via diffusion (extracellular to periplasm)
   Urea [extracellular space] <-> Urea [periplasm]
   Genes: WP_068442243.1

224. L-valine transport via diffusion (extracellular to periplasm)
   L-Valine [extracellular space] <-> L-Valine [periplasm]
   Genes: WP_068442243.1 or WP_068443956.1

225. Xanthine transport via diffusion (extracellular to periplasm)
   Xanthine [extracellular space] <-> Xanthine [periplasm]
   Genes: WP_068442243.1

226. XMP transport via diffusion (extracellular to periplasm)
   Xanthosine 5'-phosphate [extracellular space] <-> Xanthosine 5'-phosphate [periplasm]
   Genes: WP_068442243.1

227. Xanthosine transport via diffusion (extracellular to periplasm)
   Xanthosine [extracellular space] <-> Xanthosine [periplasm]
   Genes: WP_068442243.1

228. D-xylose transport via diffusion (extracellular to periplasm)
   D-Xylose [extracellular space] <-> D-Xylose [periplasm]
   Genes: WP_068442243.1

229. Zinc (Zn+2) transport via diffusion (extracellular to periplasm)
   Zinc [extracellular space] <-> Zinc [periplasm]
   Genes: WP_068442243.1 or WP_068443956.1